Mycoplasmoides pneumoniae FH 2009

Carbohydrate-active enzymes of this genome, by CAZy family (locus or protein name [GenBank protein]).
Taxonomy ID: 2104
Lineage: cellular organisms; Bacteria; Bacillati; Mycoplasmatota; Mycoplasmoidales; Mycoplasmoidaceae; Mycoplasmoides
GlycosylTransferases (GT) in 3 proteins

GT2
  BIX66_02740 [APL98814.1]
  BIX66_00410 [APL98431.1]
  BIX66_00155 [APL98384.1]